Organism: Methanocella paludicola SANAE. Proteins placed by automatic annotation (unreviewed entries).

Sub-pathway: 5-amino-1-(5-phospho-D-ribosyl)imidazole from N(2)-formyl-N(1)-(5-phospho-D-ribosyl)glycinamide
Step 1 of 2: phosphoribosylformylglycinamidine synthase (EC 6.3.5.3). Genes: purL (MCP_1797, D1YZJ7)
  N(2)-formyl-N(1)-(5-phospho-beta-D-ribosyl)glycinamide + L-glutamine + ATP + H2O = 2-formamido-N(1)-(5-O-phospho-beta-D-ribosyl)acetamidine + L-glutamate + ADP + phosphate + H(+) [RHEA:17129]
Step 2 of 2: phosphoribosylformylglycinamidine cyclo-ligase (EC 6.3.3.1). Genes: purM (MCP_2729, D1Z279)
  2-formamido-N(1)-(5-O-phospho-beta-D-ribosyl)acetamidine + ATP = 5-amino-1-(5-phospho-beta-D-ribosyl)imidazole + ADP + phosphate + H(+) [RHEA:23032]

Sub-pathway: 5-amino-1-(5-phospho-D-ribosyl)imidazole-4-carboxylate from 5-amino-1-(5-phospho-D-ribosyl)imidazole (N5-CAIR route)
Step 2 of 2: 5-(carboxyamino)imidazole ribonucleotide mutase (EC 5.4.99.18). Genes: purE (MCP_0125, D1YUS5)
  5-carboxyamino-1-(5-phospho-D-ribosyl)imidazole + H(+) = 5-amino-1-(5-phospho-D-ribosyl)imidazole-4-carboxylate [RHEA:13193]

Sub-pathway: 5-amino-1-(5-phospho-D-ribosyl)imidazole-4-carboxamide from 5-amino-1-(5-phospho-D-ribosyl)imidazole-4-carboxylate
Step 1 of 2: phosphoribosylaminoimidazolesuccinocarboxamide synthase (EC 6.3.2.6). Genes: purC (MCP_2558, D1Z1Q8)
  5-amino-1-(5-phospho-D-ribosyl)imidazole-4-carboxylate + L-aspartate + ATP = (2S)-2-[5-amino-1-(5-phospho-beta-D-ribosyl)imidazole-4-carboxamido]succinate + ADP + phosphate + 2 H(+) [RHEA:22628]
Step 2 of 2: adenylosuccinate lyase (EC 4.3.2.2). Genes: purB (MCP_2428, D1Z1C8)
  (2S)-2-[5-amino-1-(5-phospho-beta-D-ribosyl)imidazole-4-carboxamido]succinate = 5-amino-1-(5-phospho-beta-D-ribosyl)imidazole-4-carboxamide + fumarate [RHEA:23920]
  N(6)-(1,2-dicarboxyethyl)-AMP = fumarate + AMP [RHEA:16853]

Sub-pathway: 5-formamido-1-(5-phospho-D-ribosyl)imidazole-4-carboxamide from 5-amino-1-(5-phospho-D-ribosyl)imidazole-4-carboxamide (formate route)
Step 1 of 1: formate--phosphoribosylaminoimidazolecarboxamide ligase (EC 6.3.4.23). Genes: purP-1 (MCP_2462, D1Z1G2), purP-3 (MCP_2482, D1Z1I2)
  5-amino-1-(5-phospho-beta-D-ribosyl)imidazole-4-carboxamide + formate + ATP = 5-formamido-1-(5-phospho-D-ribosyl)imidazole-4-carboxamide + ADP + phosphate [RHEA:24836]

Sub-pathway: IMP from 5-formamido-1-(5-phospho-D-ribosyl)imidazole-4-carboxamide
Step 1 of 1: IMP cyclohydrolase (EC 3.5.4.10). Genes: purO (MCP_2615, D1Z1W5)
  IMP + H2O = 5-formamido-1-(5-phospho-D-ribosyl)imidazole-4-carboxamide [RHEA:18445]

Sub-pathway: N(1)-(5-phospho-D-ribosyl)glycinamide from 5-phospho-alpha-D-ribose 1-diphosphate
Step 1 of 2: amidophosphoribosyltransferase (EC 2.4.2.14). Genes: purF (MCP_2282, D1Z0Y2)
  5-phospho-beta-D-ribosylamine + L-glutamate + diphosphate = 5-phospho-alpha-D-ribose 1-diphosphate + L-glutamine + H2O [RHEA:14905]
Step 2 of 2: phosphoribosylamine--glycine ligase (EC 6.3.4.13). Genes: purD (MCP_2597, D1Z1U7)
  5-phospho-beta-D-ribosylamine + glycine + ATP = N(1)-(5-phospho-beta-D-ribosyl)glycinamide + ADP + phosphate + H(+) [RHEA:17453]

Pathway: IMP biosynthesis via de novo pathway (purine metabolism) in Methanocella paludicola SANAE.
